Citric acid cycle in Treponema socranskii subsp paredis ATCC 35535
Subsystem of AGORA2 Treponema socranskii subsp paredis ATCC 35535, a genome-scale metabolic model of Treponema socranskii subsp paredis ATCC 35535, version 2.01. It holds 15 reactions and 17 genes.

reaction | equation | compartment | EC | gene rule | PMID
ACONTa: aconitase (half-reaction A, Citrate hydro-lyase) | Citrate <-> cis-Aconitate + H2O | cytosol | 4.2.1.3 | HMPREF1221_RS00115 and unknown gene | -
ACONTb: aconitase (half-reaction B, Isocitrate hydro-lyase) | cis-Aconitate + H2O <-> Isocitrate | cytosol | 4.2.1.3 | HMPREF1221_RS00115 and unknown gene | -
ICDHx: isocitrate dehydrogenase NAD | Isocitrate + NAD+ <-> 2-Oxoglutarate + CO2 + NADH | cytosol | 1.1.1.41 | - | -
ICDHyr: isocitrate dehydrogenase (NADP) | Isocitrate + NADP+ <-> 2-Oxoglutarate + CO2 + NADPH | cytosol | 1.1.1.42 | - | -
OAASr: Oxaloacetate synthase, reversible | Citrate + CoA + H+ <-> Acetyl-CoA + H2O + Oxaloacetate | cytosol | 2.3.3.1, 2.3.3.3, 4.1.3.7 | HMPREF1221_RS02910 | -
MDH: Malate Dehydrogenase | L-malate + NAD+ <-> H+ + NADH + Oxaloacetate | cytosol | 1.1.1.299, 1.1.1.37 | - | -
PPCKr: phosphoenolpyruvate carboxykinase | ATP + Oxaloacetate <-> ADP + CO2 + Phosphoenolpyruvate | cytosol | 4.1.1.49 | - | -
SUCD4: succinate dehyrdogenase | FADH2 + Ubiquinone-8 <-> FAD + Ubiquinol-8 | cytosol | 1.3.99.1 | - | -
FRD2: fumarate reductase | Fumarate + Menaquinol 8 -> Menaquinone 8 + Succinate | cytosol | 1.3.99.1 | unknown gene and (HMPREF1221_RS02185 or HMPREF1221_RS06465 or HMPREF1221_RS09995 or HMPREF1221_RS11910 or HMPREF1221_RS00775 or HMPREF1221_RS10425 or HMPREF1221_RS07190 or HMPREF1221_RS11055 or HMPREF1221_RS06705 or HMPREF1221_RS08805 or HMPREF1221_RS07185 or HMPREF1221_RS09475 or HMPREF1221_RS05935) and unknown genes | -
SUCD1: succinate dehydrogenase | FAD + Succinate <-> FADH2 + Fumarate | cytosol | 1.3.5.2 | HMPREF1221_RS06465 or HMPREF1221_RS09995 or HMPREF1221_RS02185 or HMPREF1221_RS07190 or HMPREF1221_RS11055 or HMPREF1221_RS11910 or HMPREF1221_RS00775 or HMPREF1221_RS10425 or HMPREF1221_RS08805 or HMPREF1221_RS06705 or HMPREF1221_RS05935 or HMPREF1221_RS09475 or HMPREF1221_RS07185 | -
FRD3: fumarate reductase | 2-Demethylmenaquinol 8 + Fumarate -> 2-Demethylmenaquinone 8 + Succinate | cytosol | 1.3.99.1 | unknown genes and (HMPREF1221_RS08805 or HMPREF1221_RS06705 or HMPREF1221_RS09475 or HMPREF1221_RS05935 or HMPREF1221_RS07185 or HMPREF1221_RS06465 or HMPREF1221_RS09995 or HMPREF1221_RS02185 or HMPREF1221_RS07190 or HMPREF1221_RS11055 or HMPREF1221_RS00775 or HMPREF1221_RS11910 or HMPREF1221_RS10425) and unknown gene | -
SUCDi: succinate dehydrogenase (irreversible) | Ubiquinone-8 + Succinate -> Fumarate + Ubiquinol-8 | cytosol | 1.3.5.2 | unknown gene and (HMPREF1221_RS06705 or HMPREF1221_RS08805 or HMPREF1221_RS07185 or HMPREF1221_RS05935 or HMPREF1221_RS09475 or HMPREF1221_RS02185 or HMPREF1221_RS09995 or HMPREF1221_RS06465 or HMPREF1221_RS10425 or HMPREF1221_RS00775 or HMPREF1221_RS11910 or HMPREF1221_RS11055 or HMPREF1221_RS07190) and unknown genes | -
FRD7: fumarate reductase | Fumarate + Ubiquinol-8 -> Ubiquinone-8 + Succinate | cytosol | 1.3.99.1 | - | -
FUM: Fumarase | Fumarate + H2O <-> L-malate | cytosol | 4.2.1.2 | HMPREF1221_RS02270 | -
ME1: malic enzyme (NAD) | L-malate + NAD+ -> CO2 + NADH + Pyruvate | cytosol | 1.1.1.38 | HMPREF1221_RS02740 | -

Genes: HMPREF1221_RS00115, HMPREF1221_RS02185, HMPREF1221_RS06465, HMPREF1221_RS09995, HMPREF1221_RS11910, HMPREF1221_RS00775, HMPREF1221_RS10425, HMPREF1221_RS07190, HMPREF1221_RS11055, HMPREF1221_RS06705, HMPREF1221_RS08805, HMPREF1221_RS07185, HMPREF1221_RS09475, HMPREF1221_RS05935, HMPREF1221_RS02270, HMPREF1221_RS02740, HMPREF1221_RS02910